Vitamin B6 metabolism - Streptococcus parapneumoniae
KEGG pathway spam00750
Organism: Streptococcus parapneumoniae (Prokaryotes > Bacteria > Bacilli > Streptococcus)
The steps and any description are KEGG's general ones. This genome's genes are matched to them by orthology.
Only part of this genome's gene assignments is listed here.
Class: Metabolism > Metabolism of cofactors and vitamins

## Reactions
* D-Ribose 5-phosphate + D-Glyceraldehyde 3-phosphate + L-Glutamine => Pyridoxal phosphate. D-Ribose 5-phosphate + D-Glyceraldehyde 3-phosphate + L-Glutamine <=> Pyridoxal phosphate + L-Glutamate + 3 H2O + Orthophosphate (R10089, EC 4.3.3.6). Catalysed by pyridoxal 5'-phosphate synthase pdxS subunit: pdxS (SP4011_07540); pyridoxal 5'-phosphate synthase pdxT subunit: pdxT (SP4011_07550).
* O-Phospho-4-hydroxy-L-threonine => 4-Hydroxy-L-threonine. O-Phospho-4-hydroxy-L-threonine + H2O <=> 4-Hydroxy-L-threonine + Orthophosphate (R05086, EC 4.2.3.1). Catalysed by threonine synthase: thrC (SP4011_02110).
* Pyridoxal => Pyridoxal phosphate. ATP + Pyridoxal <=> ADP + Pyridoxal phosphate (R00174, EC 2.7.1.35). Catalysed by pyridoxine kinase: pdxK (SP4011_06340).
* Pyridoxine => Pyridoxine phosphate. ATP + Pyridoxine <=> ADP + Pyridoxine phosphate (R01909, EC 2.7.1.35). Catalysed by pyridoxine kinase: pdxK.
* Pyridoxamine => Pyridoxamine phosphate. ATP + Pyridoxamine <=> ADP + Pyridoxamine phosphate (R02493, EC 2.7.1.35). Catalysed by pyridoxine kinase: pdxK.

## Modules complete in this genome
* Pyridoxal phosphate biosynthesis, R5P + glyceraldehyde-3P + glutamine => pyridoxal-P (M00916)
